Tyrosine metabolism in Staphylococcus aureus ST228 18412
Subsystem of AGORA2 Staphylococcus aureus ST228 18412, a genome-scale metabolic model of Staphylococcus aureus ST228 18412, version 2.01. It holds 3 reactions and 4 genes.

1. prephenate dehydrogenase (PPND), EC 1.3.1.12
   NAD+ + Prephenate -> 3-(4-hydroxyphenyl)pyruvate + CO2 + NADH  (cytosol)
   Genes: 1075082.3.1232_15.peg

2. Tyrosine Transaminase (TYRTA), EC 2.6.1.1, 2.6.1.5, 2.6.1.57, 2.6.1.9
   2-Oxoglutarate + L-tyrosine <-> 3-(4-hydroxyphenyl)pyruvate + L-glutamate  (cytosol)
   Genes: 1075082.3.1802_21.peg or 1075082.3.672_17.peg

3. PrephenateNADP+ oxidoreductase(decarboxylating) (PPND2), EC 1.3.1.13
   NADP+ + Prephenate -> 3-(4-hydroxyphenyl)pyruvate + CO2 + NADPH  (cytosol)
   Genes: Staphylococcus_aureus_ST228_18412__.RAST.CDS.1238

Genes: 1075082.3.1232_15.peg, Staphylococcus_aureus_ST228_18412__.RAST.CDS.1238, 1075082.3.1802_21.peg, 1075082.3.672_17.peg